Organism: Neolewinella xylanilytica. Proteins placed by automatic annotation (unreviewed entries).

Member: ribonucleoside-diphosphate reductase (EC 1.17.4.1). Genes: CLV84_1115 (A0A2S6I9H7)
  a 2'-deoxyribonucleoside 5'-diphosphate + [thioredoxin]-disulfide + H2O = a ribonucleoside 5'-diphosphate + [thioredoxin]-dithiol [RHEA:23252]
Other members. Genes: CLV84_1113 (A0A2S6I9I6)

Pathway: DNA replication (genetic information processing) in Neolewinella xylanilytica.
